Organism: Martinezella lusitana. Proteins placed by automatic annotation (unreviewed entries).

Sub-pathway: isopentenyl diphosphate from 1-deoxy-D-xylulose 5-phosphate
Step 1 of 6: 1-deoxy-D-xylulose-5-phosphate reductoisomerase (EC 1.1.1.267). Genes: dxr (GA0061101_102508, A0A1C3UJK4), dxr (GR212_13040, A0A6L9U8T0), dxr (GGD46_005672, A0A7X0IW98)
  2-C-methyl-D-erythritol 4-phosphate + NADP(+) = 1-deoxy-D-xylulose 5-phosphate + NADPH + H(+) [RHEA:13717]
Step 3 of 6: 4-(cytidine 5'-diphospho)-2-C-methyl-D-erythritol kinase (EC 2.7.1.148). Genes: ispE (GA0061101_101521, A0A1C3U552), ispE (GR212_00680, A0A6L9U1F5), ispE (GGD46_000151, A0A7X0ILZ7)
  4-CDP-2-C-methyl-D-erythritol + ATP = 4-CDP-2-C-methyl-D-erythritol 2-phosphate + ADP + H(+) [RHEA:18437]
Step 4 of 6: 2-C-methyl-D-erythritol 2,4-cyclodiphosphate synthase (EC 4.6.1.12); 2-C-methyl-D-erythritol 4-phosphate cytidylyltransferase (EC 2.7.7.60). Genes: ispDF (GA0061101_105212, A0A1C3VG87), ispDF (GR212_07465, A0A6L9U1I9), ispDF (GGD46_004805, A0A7X0IX15)
  4-CDP-2-C-methyl-D-erythritol 2-phosphate = 2-C-methyl-D-erythritol 2,4-cyclic diphosphate + CMP [RHEA:23864]
  2-C-methyl-D-erythritol 4-phosphate + CTP + H(+) = 4-CDP-2-C-methyl-D-erythritol + diphosphate [RHEA:13429]
Step 5 of 6: (E)-4-hydroxy-3-methylbut-2-enyl-diphosphate synthase (flavodoxin) (EC 1.17.7.3). Genes: ispG (GA0061101_102189, A0A1C3UDX3), ispG (GR212_14440, A0A6L9U5U7), ispG (GGD46_002808, A0A7X0IQX5)
  (2E)-4-hydroxy-3-methylbut-2-enyl diphosphate + oxidized [flavodoxin] + H2O + 2 H(+) = 2-C-methyl-D-erythritol 2,4-cyclic diphosphate + reduced [flavodoxin] [RHEA:43604]
Step 6 of 6: 4-hydroxy-3-methylbut-2-enyl diphosphate reductase (EC 1.17.7.4). Genes: ispH (GR212_00290, A0A6L9U011), ispH (GGD46_000230, A0A7X0INC5)
  isopentenyl diphosphate + 2 oxidized [2Fe-2S]-[ferredoxin] + H2O = (2E)-4-hydroxy-3-methylbut-2-enyl diphosphate + 2 reduced [2Fe-2S]-[ferredoxin] + 2 H(+) [RHEA:24488]
  dimethylallyl diphosphate + 2 oxidized [2Fe-2S]-[ferredoxin] + H2O = (2E)-4-hydroxy-3-methylbut-2-enyl diphosphate + 2 reduced [2Fe-2S]-[ferredoxin] + 2 H(+) [RHEA:24825]
Step 6 of 6: 4-hydroxy-3-methylbut-2-enyl diphosphate reductase (EC 1.17.7.4). Genes: ispH (GA0061101_101444, A0A1C3U3P1)
  dimethylallyl diphosphate + 2 oxidized [2Fe-2S]-[ferredoxin] + H2O = (2E)-4-hydroxy-3-methylbut-2-enyl diphosphate + 2 reduced [2Fe-2S]-[ferredoxin] + 2 H(+) [RHEA:24825]
  isopentenyl diphosphate + 2 oxidized [2Fe-2S]-[ferredoxin] + H2O = (2E)-4-hydroxy-3-methylbut-2-enyl diphosphate + 2 reduced [2Fe-2S]-[ferredoxin] + 2 H(+) [RHEA:24488]

Pathway: isopentenyl diphosphate biosynthesis via DXP pathway (isoprenoid biosynthesis) in Martinezella lusitana.
